7-cyano-7-deazaguanine biosynthesis in Flavobacterium sediminis

Class: Purine metabolism. Proteins placed by automatic annotation (unreviewed entries).

Member: 6-carboxytetrahydropterin synthase (EC 4.1.2.50). Genes: DI487_03285 (A0A2U8QT15), DI487_05755 (A0A2U8QTC6)
  7,8-dihydroneopterin 3'-triphosphate + H2O = 6-carboxy-5,6,7,8-tetrahydropterin + triphosphate + acetaldehyde + 2 H(+) [RHEA:27966]
Member: 7-carboxy-7-deazaguanine synthase (EC 4.3.99.3). Genes: queE (DI487_04500, A0A2U8QSQ1)
  6-carboxy-5,6,7,8-tetrahydropterin + H(+) = 7-carboxy-7-carbaguanine + NH4(+) [RHEA:27974]
